MapMan bin: Solute transport > carrier-mediated transport > APC superfamily > metal cation transporter (NRAMP)
Species: Marchantia polymorpha
Database: MapMan bin assignment (PLAZA 5.0)
Identifier: 24.2.3.10
Parent bin: Solute transport > carrier-mediated transport > APC superfamily

Genes assigned to this bin (6):
- Mapoly0001s0226
- Mapoly0138s0011
- Mapoly0115s0033
- Mapoly0116s0049
- Mapoly0132s0056
- Mapoly0003s0129
